Organism: Athalassotoga saccharophila NAS-01, genome GCF_009936215.1 (Thermotogota); 6 of 9 orthologous groups of one pathway present.

- SecA, Preprotein translocase subunit SecA (COG0653): ATHSA_RS02250 (WP_161847564.1, 822 aa)
- SecE, Preprotein translocase subunit SecE (COG0690): ATHSA_RS02935 (WP_161847669.1, 65 aa)
- SecY, Preprotein translocase subunit SecY (COG0201): ATHSA_RS00390 (WP_161847221.1, 429 aa)
- Srp, Signal recognition particle GTPase Srp/Ffh (COG0541): ATHSA_RS03815 (WP_161847833.1, 437 aa)
- FtsY, Signal recognition particle GTPase FtsY (COG0552): ATHSA_RS06905 (WP_161848384.1, 294 aa)
- YidC, Membrane protein insertase Oxa1/YidC/SpoIIIJ (COG0706): ATHSA_RS06405 (WP_161848296.1, 465 aa)
Not found in this genome: SecB (COG1952), SecG (COG1314), Oxa1 (COG1422)

Pathway or system: Sec pathway.
